Organism: Triticum turgidum
Source: MapMan bin assignment (PLAZA 5.0)

Genes assigned to this bin (3):
- TRITD3Av1G210240
- TRITD3Bv1G192690
- TRITD5Av1G080030

MapMan bin: RNA biosynthesis > DNA-dependent RNA polymerase (Pol) complexes > Pol I-V shared regulatory components > subunit 10
Identifier: 15.1.6.8
Parent bin: RNA biosynthesis > DNA-dependent RNA polymerase (Pol) complexes > Pol I-V shared regulatory components
